Pyrimidine metabolism - Cutibacterium granulosum
KEGG pathway cgrn00240
Organism: Cutibacterium granulosum (Prokaryotes > Bacteria > Actinomycetota > Cutibacterium)
The steps and any description are KEGG's general ones. This genome's genes are matched to them by orthology.
Class: Metabolism > Nucleotide metabolism

[Pyrimidine ribonucleotide biosynthesis, UMP => UDP/UTP,CDP/CTP (module M00052, complete in this genome)]
Step 1: UMP <=> UDP. ATP + UMP <=> ADP + UDP (R00158, EC 2.7.4.22). Catalysed by uridylate kinase: pyrH (4412665_01096).
Step 2: UDP <=> UTP. ATP + UDP <=> ADP + UTP (R00156, EC 2.7.4.6). Catalysed by nucleoside-diphosphate kinase: ndkA (4412665_01738).
Step 3: UTP => CTP. ATP + UTP + Ammonia <=> ADP + Orthophosphate + CTP (R00571, EC 6.3.4.2). Catalysed by CTP synthase: pyrG (4412665_01511). Alternatively: ATP + UTP + L-Glutamine + H2O <=> ADP + Orthophosphate + CTP + L-Glutamate (R00573, EC 6.3.4.2). Catalysed by CTP synthase: pyrG.
Step 4: CTP <=> CDP. ATP + CDP <=> ADP + CTP (R00570, EC 2.7.4.6). Catalysed by nucleoside-diphosphate kinase: ndkA.

[De novo pyrimidine biosynthesis, glutamine (+ PRPP) => UMP (module M00051, partly present)]
Step 1: L-Glutamine => Carbamoyl phosphate. 2 ATP + L-Glutamine + HCO3- + H2O <=> 2 ADP + Orthophosphate + L-Glutamate + Carbamoyl phosphate (R00575, EC 6.3.5.5). Catalysed by carbamoyl-phosphate synthase large subunit: carB (4412665_01191); carbamoyl-phosphate synthase small subunit: carA (4412665_01190).
Step 2: Carbamoyl phosphate => N-Carbamoyl-L-aspartate. Carbamoyl phosphate + L-Aspartate <=> Orthophosphate + N-Carbamoyl-L-aspartate (R01397, EC 2.1.3.2). Catalysed by aspartate carbamoyltransferase catalytic subunit: pyrB (4412665_01188).
Step 3: N-Carbamoyl-L-aspartate <=> (S)-Dihydroorotate. (S)-Dihydroorotate + H2O <=> N-Carbamoyl-L-aspartate (R01993, EC 3.5.2.3). Catalysed by dihydroorotase: pyrC (4412665_01189).
Step 4: (S)-Dihydroorotate <=> Orotate. (S)-Dihydroorotate + Fumarate <=> Orotate + Succinate (R01867, EC 1.3.98.1). Catalysed by dihydroorotate dehydrogenase (fumarate): pyrD (4412665_00536). Alternatively: (S)-Dihydroorotate + NAD+ <=> Orotate + H+ + NADH (R01869, EC 1.3.1.14). Catalysed by dihydroorotate dehydrogenase electron transfer subunit: pyrK (4412665_01192); dihydroorotate dehydrogenase (NAD+) catalytic subunit: pyrDB (4412665_01193).
Step 5: Orotate + 5-Phospho-alpha-D-ribose 1-diphosphate <=> Orotidine 5'-phosphate. Orotidine 5'-phosphate + Diphosphate <=> Orotate + 5-Phospho-alpha-D-ribose 1-diphosphate (R01870, EC 2.4.2.10). Catalysed by orotate phosphoribosyltransferase: pyrE (4412665_01195).
Step 6: Orotidine 5'-phosphate => UMP. Orotidine 5'-phosphate <=> UMP + CO2 (R00965, EC 4.1.1.23). Catalysed by orotidine-5'-phosphate decarboxylase: pyrF (4412665_01194).

[Pyrimidine deoxyribonucleotide biosynthesis, UDP => dTTP (module M00938, partly present)]
Step 1: UDP => dUDP. dUDP + Thioredoxin disulfide + H2O <=> Thioredoxin + UDP (R02018, EC 1.17.4.1). Catalysed by ribonucleoside-diphosphate reductase alpha chain: nrdE (4412665_01219).
Step 2: dUDP <=> dUTP. ATP + dUDP <=> ADP + dUTP (R02331, EC 2.7.4.6). Catalysed by nucleoside-diphosphate kinase: ndkA.
Step 3: dUTP => dUMP. dUTP + H2O <=> dUMP + Diphosphate (R02100, EC 3.6.1.23). Catalysed by dUTP diphosphatase: dut (4412665_01239).
Step 4: dUMP => dTMP. dUMP + 5,10-Methylenetetrahydrofolate <=> Dihydrofolate + dTMP (R02101, EC 2.1.1.45). Catalysed by thymidylate synthase: thyA (4412665_01682).
Step 5: dTMP => dTDP. ATP + dTMP <=> ADP + dTDP (R02094, EC 2.7.4.9). Catalysed by dTMP kinase: tmk (4412665_00244).
Step 6: dTDP <=> dTTP. ATP + dTDP <=> ADP + dTTP (R02093, EC 2.7.4.6). Catalysed by nucleoside-diphosphate kinase: ndkA.

[Deoxyribonucleotide biosynthesis, ADP/GDP/CDP/UDP => dATP/dGTP/dCTP/dUTP (module M00053, partly present)]
Step 1: ADP => dADP. dADP + Thioredoxin disulfide + H2O <=> Thioredoxin + ADP (R02017, EC 1.17.4.1). Catalysed by ribonucleoside-diphosphate reductase alpha chain: nrdE.
Step 2: dADP => dATP. ATP + dADP <=> ADP + dATP (R01137, EC 2.7.4.6). Catalysed by nucleoside-diphosphate kinase: ndkA.
Step 3: New starting compound: GDP => dGDP. dGDP + Thioredoxin disulfide + H2O <=> GDP + Thioredoxin (R02019, EC 1.17.4.1). Catalysed by ribonucleoside-diphosphate reductase alpha chain: nrdE.
Step 4: dGDP => dGTP. ATP + dGDP <=> ADP + dGTP (R01857, EC 2.7.4.6). Catalysed by nucleoside-diphosphate kinase: ndkA.
Step 5: New starting compound: CDP => dCDP. dCDP + Thioredoxin disulfide + H2O <=> Thioredoxin + CDP (R02024, EC 1.17.4.1). Catalysed by ribonucleoside-diphosphate reductase alpha chain: nrdE.
Step 6: dCDP <=> dCTP. ATP + dCDP <=> ADP + dCTP (R02326, EC 2.7.4.6). Catalysed by nucleoside-diphosphate kinase: ndkA.
Step 7: New starting compound: UDP => dUDP. Reaction R02018 (nrdE), as in step 1 of module M00938.
Step 8: dUDP <=> dUTP. Reaction R02331 (ndkA), as in step 2 of module M00938.

[Further reactions]
- 3-Ureidopropionate => beta-Alanine. 3-Ureidopropionate + H2O <=> beta-Alanine + CO2 + Ammonia (R00905, EC 3.5.1.6). Catalysed by beta-ureidopropionase / N-carbamoyl-L-amino-acid hydrolase: amaB_1 (4412665_00284), amaB_2 (4412665_01163).
- (R)-3-Ureidoisobutyrate => (R)-3-Amino-2-methylpropanoate. (R)-3-Ureidoisobutyrate + H2O <=> (R)-3-Amino-2-methylpropanoate + CO2 + Ammonia (R04666, EC 3.5.1.6). Catalysed by beta-ureidopropionase / N-carbamoyl-L-amino-acid hydrolase: amaB_1, amaB_2.
- Uracil => UMP. UMP + Diphosphate <=> Uracil + 5-Phospho-alpha-D-ribose 1-diphosphate (R00966, EC 2.4.2.9). Catalysed by uracil phosphoribosyltransferase: upp (4412665_00301); pyrimidine operon attenuation protein / uracil phosphoribosyltransferase: pyrR (4412665_01187).
- UMP => Uridine. UMP + H2O <=> Uridine + Orthophosphate (R00963, EC 3.1.3.5). Catalysed by 5'-nucleotidase: yhcR (4412665_00332); 5'-nucleotidase: nagD_1 (4412665_00131).
- Uridine => UMP. ATP + Uridine <=> ADP + UMP (R00964, EC 2.7.1.48). Catalysed by uridine kinase: 4412665_01725.
- Uridine => UMP. UTP + Uridine <=> UDP + UMP (R00967). Catalysed by uridine kinase: 4412665_01725.
- Uridine => UMP. GTP + Uridine <=> GDP + UMP (R00968, EC 2.7.1.48). Catalysed by uridine kinase: 4412665_01725.
- Uridine => UMP. ITP + Uridine <=> IDP + UMP (R00970). Catalysed by uridine kinase: 4412665_01725.
- Uridine => UMP. dGTP + Uridine <=> dGDP + UMP (R01880). Catalysed by uridine kinase: 4412665_01725.
- Uridine => UMP. dTTP + Uridine <=> dTDP + UMP (R02097). Catalysed by uridine kinase: 4412665_01725.
- Uridine => UMP. dCTP + Uridine <=> dCDP + UMP (R02327). Catalysed by uridine kinase: 4412665_01725.
- Uridine => UMP. dUTP + Uridine <=> dUDP + UMP (R02332). Catalysed by uridine kinase: 4412665_01725.
- dUMP => dUDP. ATP + dUMP <=> ADP + dUDP (R02098, EC 2.7.4.9). Catalysed by dTMP kinase: tmk.
- dUMP => Deoxyuridine. dUMP + H2O <=> Deoxyuridine + Orthophosphate (R02102, EC 3.1.3.5). Catalysed by 5'-nucleotidase: yhcR; 5'-nucleotidase: nagD_1.
- Deoxyuridine => dUMP. ATP + Deoxyuridine <=> ADP + dUMP (R02099, EC 2.7.1.21). Catalysed by thymidine kinase: tdk (4412665_01235).
- Deoxyuridine <=> Uracil. Deoxyuridine + Orthophosphate <=> Uracil + 2-Deoxy-D-ribose 1-phosphate (R02484, EC 2.4.2.4). Catalysed by thymidine phosphorylase: pdp (4412665_01492).
- dTMP => Thymidine. dTMP + H2O <=> Thymidine + Orthophosphate (R01569, EC 3.1.3.5). Catalysed by 5'-nucleotidase: yhcR; 5'-nucleotidase: nagD_1.
- Thymidine => dTMP. ATP + Thymidine <=> ADP + dTMP (R01567, EC 2.7.1.21). Catalysed by thymidine kinase: tdk.
- Thymidine <=> Thymine + 2-Deoxy-D-ribose 1-phosphate. Thymidine + Orthophosphate <=> Thymine + 2-Deoxy-D-ribose 1-phosphate (R01570, EC 2.4.2.4). Catalysed by thymidine phosphorylase: pdp.
- dTTP => dTMP. dTTP + H2O <=> dTMP + Diphosphate (R11323, EC 3.6.1.-). Catalysed by nucleoside triphosphate pyrophosphatase: yhdE (4412665_01716).
- UTP => UMP. UTP + H2O <=> UMP + Diphosphate (R00662, EC 3.6.1.-). Catalysed by nucleoside triphosphate pyrophosphatase: yhdE.
- UTP => dUTP. UTP + Formate <=> dUTP + CO2 + H2O (R11635, EC 1.1.98.6). Catalysed by ribonucleoside-triphosphate reductase (formate): nrdD (4412665_00547).
- CTP => CMP. CTP + H2O <=> CMP + Diphosphate (R00515, EC 3.6.1.-). Catalysed by nucleoside triphosphate pyrophosphatase: yhdE.
- Cytidine => CMP. ATP + Cytidine <=> ADP + CMP (R00513, EC 2.7.1.48). Catalysed by uridine kinase: 4412665_01725.
- CMP => Cytidine. CMP + H2O <=> Cytidine + Orthophosphate (R00511, EC 3.1.3.5). Catalysed by 5'-nucleotidase: yhcR; 5'-nucleotidase: nagD_1.
- Cytidine => CMP. UTP + Cytidine <=> UDP + CMP (R00516). Catalysed by uridine kinase: 4412665_01725.
- CMP <=> CDP. ATP + CMP <=> ADP + CDP (R00512, EC 2.7.4.25). Catalysed by CMP/dCMP kinase: cmk (4412665_01303).
- dCMP => dUMP. dCMP + H2O <=> dUMP + Ammonia (R01663, EC 3.5.4.12). Catalysed by dCMP deaminase: 4412665_00128.
- dCMP => Deoxycytidine. dCMP + H2O <=> Deoxycytidine + Orthophosphate (R01664, EC 3.1.3.5). Catalysed by 5'-nucleotidase: yhcR; 5'-nucleotidase: nagD_1.
- dCMP <=> dCDP. ATP + dCMP <=> ADP + dCDP (R01665, EC 2.7.4.25). Catalysed by CMP/dCMP kinase: cmk.
- 2'-Deoxy-5-hydroxymethylcytidine-5'-diphosphate => 2'-Deoxy-5-hydroxymethylcytidine-5'-triphosphate. 2'-Deoxy-5-hydroxymethylcytidine-5'-diphosphate + ATP <=> 2'-Deoxy-5-hydroxymethylcytidine-5'-triphosphate + ADP (R00139, EC 2.7.4.6). Catalysed by nucleoside-diphosphate kinase: ndkA.
- Deoxycytidine => Deoxyuridine. Deoxycytidine + H2O <=> Deoxyuridine + Ammonia (R02485, EC 3.5.4.5). Catalysed by cytidine deaminase: cdd (4412665_00738).
- Cytidine => CMP. GTP + Cytidine <=> GDP + CMP (R00517, EC 2.7.1.48). Catalysed by uridine kinase: 4412665_01725.
- Cytidine => CMP. dATP + Cytidine <=> dADP + CMP (R01548). Catalysed by uridine kinase: 4412665_01725.
- Cytidine => Uridine. Cytidine + H2O <=> Uridine + Ammonia (R01878, EC 3.5.4.5). Catalysed by cytidine deaminase: cdd.
- Cytidine => CMP. dGTP + Cytidine <=> dGDP + CMP (R02091). Catalysed by uridine kinase: 4412665_01725.
- Cytidine => CMP. dCTP + Cytidine <=> dCDP + CMP (R02371). Catalysed by uridine kinase: 4412665_01725.
- Cytidine => CMP. dUTP + Cytidine <=> dUDP + CMP (R02372). Catalysed by uridine kinase: 4412665_01725.
- CTP => dCTP. CTP + Formate <=> dCTP + CO2 + H2O (R11636, EC 1.1.98.6). Catalysed by ribonucleoside-triphosphate reductase (formate): nrdD.
- 2',3'-Cyclic UMP => 3'-UMP. 2',3'-Cyclic UMP + H2O <=> 3'-UMP (R03538, EC 3.1.4.16). Catalysed by 2',3'-cyclic-nucleotide 2'-phosphodiesterase / 3'-nucleotidase: yfkN (4412665_00050).
- 3'-UMP => Uridine. 3'-UMP + H2O <=> Uridine + Orthophosphate (R01877, EC 3.1.3.6). Catalysed by 2',3'-cyclic-nucleotide 2'-phosphodiesterase / 3'-nucleotidase: yfkN.
- 2',3'-Cyclic CMP => 3'-CMP. 2',3'-Cyclic CMP + H2O <=> 3'-CMP (R03929, EC 3.1.4.16). Catalysed by 2',3'-cyclic-nucleotide 2'-phosphodiesterase / 3'-nucleotidase: yfkN.
- 3'-CMP => Cytidine. 3'-CMP + H2O <=> Cytidine + Orthophosphate (R02370, EC 3.1.3.6). Catalysed by 2',3'-cyclic-nucleotide 2'-phosphodiesterase / 3'-nucleotidase: yfkN.

[Modules complete in this genome]
- Pyrimidine ribonucleotide biosynthesis, UMP => UDP/UTP,CDP/CTP (M00052)
